Malonyl-CoA biosynthesis in Gadus morhua

Class: Lipid metabolism. Proteins placed by automatic annotation (unreviewed entries).

Other members. Genes: ENSGMOG00000001741.2 (A0A8C4YWX1), ACACB (A0A8C4ZG02)
